One subsystem of EMBL GEMs Streptomyces thermovulgaris NRRL B 12375, a genome-scale metabolic model of Streptomyces thermovulgaris NRRL B 12375: 65 reactions and 67 genes.
The model file names no subsystems; reactions are grouped by the subsystem or pathway that their identifiers have in BiGG, VMH, KEGG or MetaCyc, so a group may be only a fragment of its pathway.

- H+ [extracellular space] + 2 Hydroxymethyl phenol [extracellular space] ⇌ H+ [cytosol] + 2 Hydroxymethyl phenol [cytosol]. 2  hydroxymethyl phenol transport inout via proton symport, no gene assigned.
- 5-Methylthio-D-ribose [extracellular space] + H+ [extracellular space] ⇌ 5-Methylthio-D-ribose [cytosol] + H+ [cytosol]. 5 Methylthio D ribose transport inout via proton symport, no gene assigned.
- L Arabinitol [extracellular space] ⇌ L Arabinitol [cytosol]. L arabinitol transport via passive diffusion, no gene assigned.
- Phosphoenolpyruvate [cytosol] + N-Acetyl-D-glucosamine [extracellular space] → N-Acetyl-D-glucosamine 6-phosphate [cytosol] + Pyruvate [cytosol]. N-Acetyl-D-glucosamine transport via PEP:Pyr PTS, encoded by WP_067388144.1 and WP_067393243.1 and WP_086793224.1.
- Acetyl-cystine-bimane [cytosol] ⇌ Acetyl-cystine-bimane [extracellular space]. ACYSBMNt, no gene assigned.
- ATP [cytosol] + H2O [cytosol] + L-Arabinose [extracellular space] → ADP [cytosol] + L-Arabinose [cytosol] + H+ [cytosol] + Phosphate [cytosol]. L-arabinose transport via ABC system (EC 3.6.3.17), encoded by WP_067390540.1 or (WP_067388333.1 and WP_079129540.1 and WP_086793646.1).
- Phosphoenolpyruvate [cytosol] + Arbutin [extracellular space] → Arbutin 6-phosphate [cytosol] + Pyruvate [cytosol]. Arbutin transport via PEPPyr PTS, encoded by WP_067393243.1 and WP_067398126.1 and WP_086793224.1.
- Beta-Alanine [extracellular space] + H+ [extracellular space] → Beta-Alanine [cytosol] + H+ [cytosol]. Beta Alanine transport in via proton symport, encoded by WP_067398960.1 or WP_086794661.1.
- Bimane [cytosol] ⇌ Bimane [extracellular space]. BMNt, no gene assigned.
- ATP [cytosol] + H2O [cytosol] + Butanesulfonate [extracellular space] → ADP [cytosol] + H+ [cytosol] + Phosphate [cytosol] + Butanesulfonate [cytosol]. Butanesulfonate transport via ABC system, no gene assigned.
- Calcium [cytosol] + H+ [extracellular space] ⇌ H+ [cytosol] + Calcium [extracellular space]. Calcium transport inout via proton antiporter, encoded by WP_067390777.1.
- ATP [cytosol] + H2O [cytosol] + Choline [extracellular space] → ADP [cytosol] + Choline [cytosol] + H+ [cytosol] + Phosphate [cytosol]. Choline transport via ABC system, encoded by WP_067396617.1 and WP_086791325.1 and WP_086791326.1 and WP_086791329.1.
- Citrate [extracellular space] + H+ [extracellular space] + Nickel [extracellular space] → Citrate [cytosol] + H+ [cytosol] + Nickel [cytosol]. Citrate transport in via Ni complex, no gene assigned.
- ATP [cytosol] + H2O [cytosol] + Ethanesulfonate [extracellular space] → ADP [cytosol] + H+ [cytosol] + Phosphate [cytosol] + Ethanesulfonate [cytosol]. Ethanesulfonate transport via ABC system, no gene assigned.
- ATP [cytosol] + H2O [cytosol] + Fe2+ [extracellular space] → ADP [cytosol] + Fe2+ [cytosol] + H+ [cytosol] + Phosphate [cytosol]. Iron (II) transport via ABC system, encoded by WP_067390233.1.
- D-Fructose [periplasm] + H+ [periplasm] → D-Fructose [cytosol] + H+ [cytosol]. D-fructose transport in via proton symport (periplasm), encoded by WP_086791540.1.
- Fumarate [extracellular space] + H+ [extracellular space] ⇌ Fumarate [cytosol] + H+ [cytosol]. Fumarate reversible transport via symport, encoded by WP_067391027.1 or WP_086792050.1.
- Phosphoenolpyruvate [cytosol] + D-Glucosamine [extracellular space] → D-Glucosamine 6-phosphate [cytosol] + Pyruvate [cytosol]. D-glucosamine transport via PEP:Pyr PTS, encoded by WP_067393243.1 and WP_067398126.1 and WP_086793224.1.
- Phosphoenolpyruvate [cytosol] + D-Glucose [extracellular space] → D-Glucose 6-phosphate [cytosol] + Pyruvate [cytosol]. D-glucose transport via PEP:Pyr PTS, encoded by WP_067398126.1 or (WP_067388146.1 and WP_067398126.1).
- ATP [cytosol] + H2O [cytosol] + L-Glutamine [extracellular space] → ADP [cytosol] + L-Glutamine [cytosol] + H+ [cytosol] + Phosphate [cytosol]. L-glutamine transport via ABC system (EC 3.6.3.21), encoded by (WP_067388273.1 and WP_067391457.1 and WP_086792958.1) or (WP_067388445.1 and WP_067391454.1 and WP_086792083.1) or (WP_067393407.1 and WP_067393419.1 and WP_067398261.1 and WP_086793879.1).
- ATP [cytosol] + H2O [cytosol] + L-Glutamate [extracellular space] → ADP [cytosol] + L-Glutamate [cytosol] + H+ [cytosol] + Phosphate [cytosol]. L-glutamate transport via ABC system (EC 3.6.3.21), encoded by WP_067388270.1 and WP_067390588.1.
- L-Glutamate [extracellular space] + H+ [extracellular space] ⇌ L-Glutamate [cytosol] + H+ [cytosol]. L glutamate transport via proton symport  reversible, encoded by WP_067391027.1.
- ATP [cytosol] + H2O [cytosol] + Beta-1,3/1,4-glucan (Barley, n=6, Glc beta1->3,4 Glc) [extracellular space] → ADP [cytosol] + H+ [cytosol] + Phosphate [cytosol] + Beta-1,3/1,4-glucan (Barley, n=6, Glc beta1->3,4 Glc) [cytosol]. Glucan transport via ATP transporter, no gene assigned.
- ATP [cytosol] + H2O [cytosol] + Beta-1,3/1,4-glucan (Barley, n=4, Glc beta1->3,4 Glc) [extracellular space] → ADP [cytosol] + H+ [cytosol] + Phosphate [cytosol] + Beta-1,3/1,4-glucan (Barley, n=4, Glc beta1->3,4 Glc) [cytosol]. Glucan transport via ATP transporter, no gene assigned.
- ATP [cytosol] + H2O [cytosol] + Glycine betaine [extracellular space] → ADP [cytosol] + Glycine betaine [cytosol] + H+ [cytosol] + Phosphate [cytosol]. Glycine betaine transport via ABC system, encoded by WP_067396617.1 and WP_086791325.1 and WP_086791326.1 and WP_086791329.1.
- Glycine betaine [extracellular space] + H+ [extracellular space] ⇌ Glycine betaine [cytosol] + H+ [cytosol]. Glycine betaine transport via proton symport, reversible, no gene assigned.
- ATP [cytosol] + H2O [cytosol] + Glycerol 3-phosphate [extracellular space] → ADP [cytosol] + Glycerol 3-phosphate [cytosol] + H+ [cytosol] + Phosphate [cytosol]. Sn-Glycerol 3-phosphate transport via ABC system (EC 3.6.3.20), encoded by WP_067397767.1 and WP_086792796.1 and WP_086792926.1 and WP_086793736.1.
- Glycogen [extracellular space] → Glycogen [cytosol]. Glycogen transport in, no gene assigned.
- Glycerol [extracellular space] → Glycerol [cytosol]. Glycerol transport via uniport (facilitated diffusion), encoded by WP_086791357.1.
- ATP [cytosol] + H2O [cytosol] + Hexanesulfonate [extracellular space] → ADP [cytosol] + H+ [cytosol] + Phosphate [cytosol] + Hexanesulfonate [cytosol]. Hexanesulfonate transport via ABC system, no gene assigned.
- H+ [extracellular space] + Hydroquinone [extracellular space] ⇌ H+ [cytosol] + Hydroquinone [cytosol]. Hydroquinone transport inout via proton symport, no gene assigned.
- ATP [cytosol] + H2O [cytosol] + Isethionate [extracellular space] → ADP [cytosol] + H+ [cytosol] + Phosphate [cytosol] + Isethionate [cytosol]. Isethionate transport via ABC system, no gene assigned.
- ATP [cytosol] + H2O [cytosol] + Laminaribiose [extracellular space] → ADP [cytosol] + H+ [cytosol] + Phosphate [cytosol] + Laminaribiose [cytosol]. Laminoribiose transport via ABC-transporter, no gene assigned.
- L-Lysine [cytosol] + H+ [extracellular space] → H+ [cytosol] + L-Lysine [extracellular space]. L lysine transport out via proton antiport reversible, encoded by WP_067388765.1.
- H+ [extracellular space] + L-Malate [extracellular space] ⇌ H+ [cytosol] + L-Malate [cytosol]. L malate reversible transport via proton symport, encoded by WP_067391027.1 or WP_086792050.1.
- ATP [cytosol] + H2O [cytosol] + L-Methionine [extracellular space] → ADP [cytosol] + H+ [cytosol] + L-Methionine [cytosol] + Phosphate [cytosol]. L-methionine transport via ABC system, encoded by WP_067388014.1 and WP_086793147.1 and WP_086793158.1.
- Magnesium [extracellular space] → Magnesium [cytosol]. Magnesium transport in/out via permease (no H+), encoded by WP_067397625.1.
- ATP [cytosol] + H2O [cytosol] + Mn2+ [extracellular space] → ADP [cytosol] + H+ [cytosol] + Mn2+ [cytosol] + Phosphate [cytosol]. Manganese transport via ABC system (EC 3.6.3.35), encoded by WP_067390061.1 and WP_067390252.1.
- Sodium [cytosol] + 2 H+ [extracellular space] → 2 H+ [cytosol] + Sodium [extracellular space]. Sodium proton antiporter (H:NA is 2), encoded by WP_086792544.1.
- Nitrite [cytosol] + Nitrate [extracellular space] → Nitrate [cytosol] + Nitrite [extracellular space]. Nitrate transport in via nitrite antiport, encoded by WP_067389300.1.
- H+ [periplasm] + Undecaprenyl diphosphate galactose-rhamnose-mannose-abequose-acetyl [cytosol] → H+ [cytosol] + Undecaprenyl diphosphate galactose-rhamnose-mannose-abequose-acetyl [periplasm]. O-antigen unit (O5) translocase, no gene assigned.
- Undecaprenyl diphosphate galactose-rhamnose-mannose-abequose-acetyl [periplasm] → Undecaprenyl diphosphate galactose-rhamnose-mannose-abequose-acetyl [extracellular space]. O-antigen unit (O5) translocase, no gene assigned.
- Phthiocerol dimycocerosate A (Mtb) [cytosol] → Phthiocerol dimycocerosate A (Mtb) [extracellular space]. Pdima translocase, no gene assigned.
- ATP [cytosol] + H2O [cytosol] + Phosphate [extracellular space] → ADP [cytosol] + H+ [cytosol] + 2 Phosphate [cytosol]. Phosphate transport via ABC system (EC 3.6.3.27), encoded by WP_067399886.1 or WP_086791307.1 or (WP_067399894.1 and WP_067399899.1 and WP_086791307.1 and WP_086793837.1).
- ATP [cytosol] + H2O [cytosol] + L-Proline [extracellular space] → ADP [cytosol] + H+ [cytosol] + Phosphate [cytosol] + L-Proline [cytosol]. L-proline transport via ABC system, encoded by WP_067396617.1 and WP_086791325.1 and WP_086791326.1 and WP_086791329.1.
- H+ [extracellular space] + Raffinose [extracellular space] → H+ [cytosol] + Raffinose [cytosol]. Raffinose transport in via proton symport, no gene assigned.
- Phosphoenolpyruvate [cytosol] + Salicin [extracellular space] → Pyruvate [cytosol] + Salicin 6-phosphate [cytosol]. Salicin transport via PEP:Pyr PTS, encoded by WP_067393243.1 and WP_067398126.1 and WP_086793224.1.
- H+ [extracellular space] + Sulfate [extracellular space] → H+ [cytosol] + Sulfate [cytosol]. Sulfate transport in via proton symport, encoded by WP_067389715.1.
- Sulfur [extracellular space] ⇌ Sulfur [cytosol]. Sulfur diffusion, spontaneous (no gene).
- ATP [cytosol] + H2O [cytosol] + Sulfoacetate [extracellular space] → ADP [cytosol] + H+ [cytosol] + Phosphate [cytosol] + Sulfoacetate [cytosol]. Sulfoacetate transport via ABC system, no gene assigned.
- H+ [extracellular space] + L-Threonine [extracellular space] ⇌ H+ [cytosol] + L-Threonine [cytosol]. L threonine reversible transport via proton symport, encoded by WP_079129689.1.
- H+ [extracellular space] + Uracil [extracellular space] → H+ [cytosol] + Uracil [cytosol]. Uracil transport in via proton symport, encoded by WP_067397691.1.
- H+ [extracellular space] + Urate [extracellular space] ⇌ H+ [cytosol] + Urate [cytosol]. Urate permease, no gene assigned.
- ATP [cytosol] + H2O [cytosol] + Xylotriose [extracellular space] → ADP [cytosol] + H+ [cytosol] + Phosphate [cytosol] + Xylotriose [cytosol]. Xylotriose ABC transport, no gene assigned.
- ATP [cytosol] + H2O [cytosol] + D-Xylose [extracellular space] → ADP [cytosol] + H+ [cytosol] + Phosphate [cytosol] + D-Xylose [cytosol]. D-xylose transport via ABC system, encoded by (WP_067390195.1 and WP_067390201.1 and WP_086792616.1) or (WP_067394135.1 and WP_067394410.1 and WP_086791839.1).
- ATP [cytosol] + H2O [cytosol] + Xylan (4 backbone units, 1 glcur side chain) [extracellular space] → ADP [cytosol] + H+ [cytosol] + Phosphate [cytosol] + Xylan (4 backbone units, 1 glcur side chain) [cytosol]. Oligo-xylan ABC transport, no gene assigned.
- ATP [cytosol] + H2O [cytosol] + Xylobiose [extracellular space] → ADP [cytosol] + H+ [cytosol] + Phosphate [cytosol] + Xylobiose [cytosol]. Xylobiose ABC transport, no gene assigned.
- Cadmium [cytosol] + H+ [extracellular space] + Potassium [extracellular space] → H+ [cytosol] + Potassium [cytosol] + Cadmium [extracellular space]. Cadminum transport out via antiport, encoded by WP_067396867.1.
- Potassium [cytosol] + Sodium [extracellular space] → Sodium [cytosol] + Potassium [extracellular space]. NAKtr, encoded by WP_086791387.1.
- Zinc [cytosol] + H+ [extracellular space] + Potassium [extracellular space] → H+ [cytosol] + Potassium [cytosol] + Zinc [extracellular space]. Zinc transport out via antiport, encoded by WP_067396867.1.
- ATP [cytosol] + H2O [cytosol] + Zinc [extracellular space] → ADP [cytosol] + H+ [cytosol] + Phosphate [cytosol] + Zinc [cytosol]. Zinc transport via ABC system (EC 3.6.3.5), encoded by WP_067390061.1 and WP_067390252.1.
- ATP [cytosol] + H2O [cytosol] + Co2+ [extracellular space] → ADP [cytosol] + Co2+ [cytosol] + H+ [cytosol] + Phosphate [cytosol]. Cobalt transport via ABC system, encoded by WP_067389047.1 and WP_067389049.1 and WP_086793194.1.
- Co2+ [cytosol] ⇌ Co2+ [extracellular space]. Cobalt (Co+2) transport via diffusion (extracellular to cytoplasm), encoded by WP_067397625.1.
- ATP [cytosol] + H2O [cytosol] + Cu2+ [extracellular space] → ADP [cytosol] + Cu2+ [cytosol] + H+ [cytosol] + Phosphate [cytosol]. Copper transport via ABC system (EC 3.6.3.4), encoded by WP_067399188.1.
- ATP [cytosol] + Cu2+ [cytosol] + H2O [cytosol] → ADP [cytosol] + H+ [cytosol] + Phosphate [cytosol] + Cu2+ [extracellular space]. Copper export via ATPase (EC 3.6.3.4), encoded by WP_067399188.1 or WP_079130033.1.

Genes: WP_067388144.1, WP_067393243.1, WP_086793224.1, WP_067390540.1, WP_067388333.1, WP_079129540.1, WP_086793646.1, WP_067398126.1, WP_067398960.1, WP_086794661.1, WP_067390777.1, WP_067396867.1, WP_067396617.1, WP_086791325.1, WP_086791326.1, WP_086791329.1, WP_067389047.1, WP_067389049.1, WP_086793194.1, WP_067397625.1, WP_067399188.1, WP_079130033.1, WP_067390233.1, WP_086791540.1, WP_067391027.1, WP_086792050.1, WP_067388146.1, WP_067388273.1, WP_067391457.1, WP_086792958.1, WP_067388445.1, WP_067391454.1, WP_086792083.1, WP_067393407.1, WP_067393419.1, WP_067398261.1, WP_086793879.1, WP_067388270.1, WP_067390588.1, WP_067397767.1, WP_086792796.1, WP_086792926.1, WP_086793736.1, WP_086791357.1, WP_067388765.1, WP_067388014.1, WP_086793147.1, WP_086793158.1, WP_067390061.1, WP_067390252.1, WP_086791387.1, WP_086792544.1, WP_067389300.1, WP_067399886.1, WP_086791307.1, WP_067399894.1, WP_067399899.1, WP_086793837.1, WP_067389715.1, WP_079129689.1, WP_067397691.1, WP_067390195.1, WP_067390201.1, WP_086792616.1, WP_067394135.1, WP_067394410.1, WP_086791839.1

Subsystem: Transport